Organism: Bifidobacterium breve 689b
Source: Bifidobacterium_breve_689b_PGDB PathoLogic 1.0 (computationally predicted pathway/genome database)

Reaction steps:
1. pyruvate + coenzyme A => formate + acetyl-CoA (EC 2.3.1.54)
   enzyme: Formate acetyltransferase 1, encoded by pflB (KFKCNJGC_00835)
2. phosphate + acetyl-CoA => acetyl phosphate + coenzyme A (EC 2.3.1.8)
   enzyme: Phosphate acetyltransferase, encoded by pta (KFKCNJGC_00803)
3. ADP + acetyl phosphate <=> ATP + acetate (EC 2.7.2.15, 2.7.2.1)
   enzyme: Acetate kinase, encoded by ackA (KFKCNJGC_00802)

Genes (3): pflB, pta, ackA

The pathway described above is: pyruvate fermentation to acetate IV

Identifier: PWY-5485
Synonyms: pyruvic acid fermentation to acetic acid IV
Pathway class: Pyruvate Fermentation to Acetate
Sub-pathways: acetate and ATP formation from acetyl-CoA I
Evidence: computational
